Oxidative phosphorylation in Acidocella aminolytica 101 = DSM 11237

Class: Energy metabolism. Proteins placed by automatic annotation (unreviewed entries).

Member: cytochrome-c oxidase (EC 7.1.1.9). Genes: Aam_089_011 (A0A0D6PJ24)
  4 Fe(II)-[cytochrome c] + O2 + 8 H(+)(in) = 4 Fe(III)-[cytochrome c] + 2 H2O + 4 H(+)(out) [RHEA:11436]
